Dimethylallyl diphosphate biosynthesis in Streptomyces diacarni

Class: Isoprenoid biosynthesis. Proteins placed by automatic annotation (unreviewed entries).

Sub-pathway: dimethylallyl diphosphate from (2E)-4-hydroxy-3-methylbutenyl diphosphate
Step 1 of 1: 4-hydroxy-3-methylbut-2-enyl diphosphate reductase (EC 1.17.7.4). Genes: ispH (DTL70_21880, A0A367EMT7)
  isopentenyl diphosphate + 2 oxidized [2Fe-2S]-[ferredoxin] + H2O = (2E)-4-hydroxy-3-methylbut-2-enyl diphosphate + 2 reduced [2Fe-2S]-[ferredoxin] + 2 H(+) [RHEA:24488]
  dimethylallyl diphosphate + 2 oxidized [2Fe-2S]-[ferredoxin] + H2O = (2E)-4-hydroxy-3-methylbut-2-enyl diphosphate + 2 reduced [2Fe-2S]-[ferredoxin] + 2 H(+) [RHEA:24825]

Sub-pathway: dimethylallyl diphosphate from isopentenyl diphosphate
Step 1 of 1: isopentenyl-diphosphate Delta-isomerase (EC 5.3.3.2). Genes: idi (DTL70_18945, A0A367EU05)
  isopentenyl diphosphate = dimethylallyl diphosphate [RHEA:23284]
